Target: Fbxl13
Organism: Rattus norvegicus (translated from human by orthology)
Evidence: text mining, prediction, high-throughput screens or automatic expansion of pathway diagrams; not curated as such by hand
Identifier: A0A8I6GKU0

Text-mined or predicted regulation:
- Transcription factors without a cited paper, each regulates transcription of Fbxl13: A0A8I5ZMQ8, Egr1, Esr1, Fos, Foxa1, Gata2, Gata3, Hnf4a, Mitf, Runx1, Tal1, Tp53 [PAZAR, DoRothEA confidence D]; Hes1, Lef1 [ReMap, DoRothEA confidence D]